Phenylpropanoid biosynthesis in Trichophyton verrucosum (strain HKI 0517)
Subsystem of Path2Models BMID000000141105, a genome-scale metabolic model of Trichophyton verrucosum (strain HKI 0517). It holds 1 reaction and 2 genes.
The model assigns no subsystems; reactions are grouped by the KEGG pathway of their KEGG reaction, so a group may be only a fragment of its pathway. Arrows are two-way because the pipeline did not curate directions.

- H2O + cis-beta-D-glucosyl-2-hydroxycinnamate <-> cis-2-coumarate + D-glucopyranose in the intracellular. beta-D-Glucosyl-2-coumarinate glucohydrolase (EC 3.2.1.21), encoded by TRV_01207 or TRV_06954.

Genes: TRV_01207, TRV_06954